Ligand: PNOC
Organism: Canis lupus familiaris

Receptors in cell-cell communication lists:
- OPRL1: listed by ConnectomeDB2025; inferred from the human pair; PMID 10369464, 10692489, 11097863, 12070757, 12967935, 22827708, 7481766, 8849681